# Renal cell carcinoma - Panthera pardus (leopard)
KEGG pathway ppad05211
Organism: Panthera pardus (leopard) (Eukaryotes > Animals > Mammals > Carnivora)
Genes are placed on KEGG's reference pathway by orthology. The organism may not use every step.
Class: Human Diseases > Cancer: specific types

Interactions and regulation (reference wiring, genes placed by orthology):
  EP300/CREBBP binds HIF1A/EPAS1.
  HIF1A/EPAS1 induces expression of SLC2A1, VEGFA, TGFB1 group (TGFB1, TGFB2, TGFB3, 109257972 [TGFB1]), PDGFB and TGFA.
  EGLN1/EGLN3/EGLN2 activates HIF1A/EPAS1.
  ARNT/ARNT2 binds HIF1A/EPAS1.
  HGF activates MET.
  MET activates GAB1 by phosphorylation.
  MET activates GRB2.
  GRB2 activates SOS1/SOS2.
  GAB1 activates PIK3CB group (PIK3CB, PIK3CD, PIK3CA, PIK3R2, PIK3R3, PIK3R1), CRK/CRKL, PTPN11/109273906 [PTPN11] and GRB2.
  PTPN11/109273906 [PTPN11] acts indirectly on MAPK1/MAPK3.
  MAPK1/MAPK3 activates ETS1 and JUN by phosphorylation.
  CRK/CRKL activates RAPGEF1.
  RAPGEF1 activates RAP1A/RAP1B/109259557 [RAP1B].
  PIK3CB group acts indirectly on AKT3/AKT2/AKT1.
  AKT3/AKT2/AKT1 inhibits BAD.
  BRAF/RAF1/ARAF activates MAP2K1/MAP2K2 by phosphorylation.
  MAP2K1/MAP2K2 activates MAPK1/MAPK3 by phosphorylation.
  RAC1 activates PAK1 group (PAK1, PAK2, PAK3, PAK4, PAK5, PAK6).
  CDC42 activates PAK1 group.
  Fumarate inhibits EGLN1/EGLN3/EGLN2.

Genes:
  PIK3CB (109259912): phosphatidylinositol 4,5-bisphosphate 3-kinase catalytic subunit beta isoform [K00922; EC 2.7.1.153]
  PIK3CD (109274075): phosphatidylinositol 4,5-bisphosphate 3-kinase catalytic subunit delta isoform isoform X1 [K00922; EC 2.7.1.153]
  PIK3CA (109275159): phosphatidylinositol 4,5-bisphosphate 3-kinase catalytic subunit alpha isoform [K00922; EC 2.7.1.153]
  FH (109251463): fumarate hydratase, mitochondrial [K01679; EC 4.2.1.2]
  BAD (109246663): bcl2-associated agonist of cell death [K02158]
  PIK3R2 (109247606): phosphatidylinositol 3-kinase regulatory subunit beta [K02649]
  PIK3R3 (109266953): phosphatidylinositol 3-kinase regulatory subunit gamma [K02649]
  PIK3R1 (109275060): phosphatidylinositol 3-kinase regulatory subunit alpha isoform X1 [K02649]
  ETS1 (109250360): C-ets-1 [K02678]
  HRAS (109259759): GTPase HRas [K02833]
  SOS1 (109265500): son of sevenless homolog 1 isoform X1 [K03099]
  SOS2 (109268505): son of sevenless homolog 2 isoform X1 [K03099]
  RBX1 (109265611): E3 ubiquitin-protein ligase RBX1 [K03868; EC 2.3.2.32]
  CUL2 (109276290): cullin-2 [K03870]
  VHL (109254368): von Hippel-Lindau disease tumor suppressor isoform X1 [K03871]
  109252474: transcription elongation factor B polypeptide 1-like [K03872]
  ELOC (109269357): transcription elongation factor B polypeptide 1 isoform X1 [K03872]
  ELOB (109278188): transcription elongation factor B polypeptide 2 [K03873]
  RAP1A (109272045): ras-related protein Rap-1A isoform X1 [K04353]
  GRB2 (109276940): growth factor receptor-bound protein 2 [K04364]
  BRAF (109269114): serine/threonine-protein kinase B-raf isoform X1 [K04365; EC 2.7.11.1]
  RAF1 (109257492): RAF proto-oncogene serine/threonine-protein kinase isoform X1 [K04366; EC 2.7.11.1]
  MAP2K1 (109262816): dual specificity mitogen-activated protein kinase kinase 1 isoform X1 [K04368; EC 2.7.12.2]
  MAP2K2 (109255967): dual specificity mitogen-activated protein kinase kinase 2 isoform X1 [K04369; EC 2.7.12.2]
  MAPK1 (109259699): mitogen-activated protein kinase 1 [K04371; EC 2.7.11.24]
  MAPK3 (109261343): mitogen-activated protein kinase 3 [K04371; EC 2.7.11.24]
  RAC1 (109251192): ras-related C3 botulinum toxin substrate 1 isoform X1 [K04392]
  CDC42 (109274276): cell division control protein 42 homolog [K04393]
  PAK1 (109267249): serine/threonine-protein kinase PAK 1 [K04409; EC 2.7.11.1]
  PAK2 (109266552): serine/threonine-protein kinase PAK 2 [K04410; EC 2.7.11.1]
  CRK (109255155): adapter molecule crk isoform X1 [K04438]
  CRKL (109259695): crk-like protein [K04438]
  JUN (109266785): transcription factor AP-1 [K04448]
  AKT3 (109251379): RAC-gamma serine/threonine-protein kinase isoform X1 [K04456; EC 2.7.11.1]
  AKT2 (109256570): RAC-beta serine/threonine-protein kinase [K04456; EC 2.7.11.1]
  AKT1 (109257810): RAC-alpha serine/threonine-protein kinase isoform X1 [K04456; EC 2.7.11.1]
  EP300 (109265617): histone acetyltransferase p300 [K04498; EC 2.3.1.48]
  CREBBP (109278438): LOW QUALITY PROTEIN: CREB-binding protein [K04498; EC 2.3.1.48]
  MET (109248389): hepatocyte growth factor receptor isoform X1 [K05099; EC 2.7.10.1]
  VEGFA (109271390): vascular endothelial growth factor A [K05448]
  HGF (109268152): hepatocyte growth factor isoform X1 [K05460]
  PAK3 (109253672): serine/threonine-protein kinase PAK 3 isoform X1 [K05733; EC 2.7.11.1]
  PAK4 (109256627): serine/threonine-protein kinase PAK 4 [K05734; EC 2.7.11.1]
  PAK6 (109263168): serine/threonine-protein kinase PAK 6 isoform X1 [K05735; EC 2.7.11.1]
  PAK5 (109274718): serine/threonine-protein kinase PAK 5 isoform X1 [K05736; EC 2.7.11.1]
  RAPGEF1 (109249998): rap guanine nucleotide exchange factor 1 [K06277]
  CDKN1A (109271531): cyclin-dependent kinase inhibitor 1 [K06625]
  109273906: tyrosine-protein phosphatase non-receptor type 11 [K07293; EC 3.1.3.48]
  PTPN11 (109277629): tyrosine-protein phosphatase non-receptor type 11 [K07293; EC 3.1.3.48]
  SLC2A1 (109254908): solute carrier family 2, facilitated glucose transporter member 1 [K07299]
  KRAS (109268745): GTPase KRas isoform X1 [K07827]
  NRAS (109272105): GTPase NRas [K07828]
  109259557: Ras-related protein Rap-1B [K07836]
  RAP1B (109270479): ras-related protein Rap-1b [K07836]
  HIF1A (109268360): hypoxia-inducible factor 1-alpha [K08268]
  TGFA (109262472): protransforming growth factor alpha isoform X1 [K08774]
  ARAF (109248156): serine/threonine-protein kinase A-Raf [K08845; EC 2.7.11.1]
  EPAS1 (109278948): endothelial PAS domain-containing protein 1 isoform X1 [K09095]
  ARNT (109257022): aryl hydrocarbon receptor nuclear translocator [K09097]
  TFE3 (109248086): transcription factor E3 isoform X1 [K09105]
  EGLN1 (109248931): hypoxia-inducible factor prolyl hydroxylase [K09592; EC 1.14.11.29]
  EGLN3 (109254307): hypoxia-inducible factor prolyl hydroxylase [K09592; EC 1.14.11.29]
  EGLN2 (109256611): hypoxia-inducible factor prolyl hydroxylase [K09592; EC 1.14.11.29]
  GAB1 (109249832): GRB2-associated-binding protein 1 [K09593]
  FLCN (109245760): folliculin [K09594]
  PRCC (109256317): proline-rich protein PRCC [K13105]
  109257972: transforming growth factor beta-1-like isoform X1 [K13375]
  TGFB1 (109258015): transforming growth factor beta-1 isoform X1 [K13375]
  TGFB2 (109276581): transforming growth factor beta-2 isoform X1 [K13376]
  TGFB3 (109253865): transforming growth factor beta-3 isoform X1 [K13377]
  ARNT2 (109273558): aryl hydrocarbon receptor nuclear translocator 2 [K15589]
  PDGFB (109265580): platelet-derived growth factor subunit B isoform X1 [K17386]
